Pyruvate oxidation in Melittangium boletus DSM 14713

Genome GCF_002305855.1 (Myxococcota); 3 of 10 orthologous groups present.

- AcoB, Pyruvate/2-oxoglutarate/acetoin dehydrogenase complex, dehydrogenase (E1) component, beta subunit (COG0022; EC 1.2.4.1): MEBOL_RS02865 (WP_095975967.1, 328 aa), MEBOL_RS40145 (WP_095982351.1, 352 aa)
  N(6)-[(R)-lipoyl]-L-lysyl-[protein] + pyruvate + H(+) = N(6)-[(R)-S(8)-acetyldihydrolipoyl]-L-lysyl-[protein] + CO2
- AceF, Pyruvate/2-oxoglutarate dehydrogenase complex, dihydrolipoamide acyltransferase (E2) component (COG0508; EC 2.3.1.12): MEBOL_RS02860 (WP_095975966.1, 527 aa), MEBOL_RS08985 (WP_095977031.1, 403 aa), MEBOL_RS28755 (WP_095980447.1, 292 aa), MEBOL_RS31245 (WP_095980865.1, 421 aa)
  N(6)-[(R)-dihydrolipoyl]-L-lysyl-[protein] + acetyl-CoA = N(6)-[(R)-S(8)-acetyldihydrolipoyl]-L-lysyl-[protein] + CoA
- AcoA, TPP-dependent pyruvate or acetoin dehydrogenase subunit alpha (COG1071; EC 1.2.4.1): MEBOL_RS02870 (WP_095975968.1, 373 aa), MEBOL_RS40140 (WP_095983310.1, 335 aa)
  N(6)-[(R)-lipoyl]-L-lysyl-[protein] + pyruvate + H(+) = N(6)-[(R)-S(8)-acetyldihydrolipoyl]-L-lysyl-[protein] + CO2
Not found in this genome: PorA (COG0674), PorB (COG1013), PorG (COG1014), PorD (COG1144), PflD (COG1882), AceE (COG2609), PDC1 (COG3961)
